One subsystem of EMBL GEMs Meiothermus timidus DSM 17022, a genome-scale metabolic model of Meiothermus timidus DSM 17022: 4 reactions.
The model file names no subsystems; reactions are grouped by the subsystem or pathway that their identifiers have in BiGG, VMH, KEGG or MetaCyc, so a group may be only a fragment of its pathway.

reaction | equation | compartment | EC | gene rule | PMID
Galactosyltransferase LPS O antigen biosynthesis | Undecaprenyl phosphate + UDPgalactose → UMP + Undecaprenyl-diphosphate-galactose | cytosol | - | - | -
Rhamnosyl transferase LPS O antigen biosynthesis | DTDP-L-rhamnose + Undecaprenyl-diphosphate-galactose → DTDP + H+ + Undecaprenyl-diphosphate-galactose-rhamnose | cytosol | - | - | -
Mannosyl transferase LPS O antigen biosynthesis | GDP-D-mannose + Undecaprenyl-diphosphate-galactose-rhamnose → GDP + H+ + Undecaprenyl-diphosphate-galactose-rhamnose-mannose | cytosol | - | - | -
Abequosyl transferase LPS O antigen biosynthesis | Undecaprenyl-diphosphate-galactose-rhamnose-mannose + CDP-abequose → CDP + H+ + Undecaprenyl diphosphate galactose-rhamnose-mannose-abequose | cytosol | - | - | -

Subsystem: Lipopolysaccharide Biosynthesis / Recycling